Pathway: Oxidative phosphorylation - Bosea sp. PAMC 26642
KEGG pathway bop00190
Organism: Bosea sp. PAMC 26642 (Prokaryotes > Bacteria > Alphaproteobacteria > Allobosea)
The steps and any description are KEGG's general ones. This genome's genes are matched to them by orthology.
Class: Metabolism > Energy metabolism

Reactions
* Succinate + Quinone => Fumarate + Hydroquinone. Quinone + Succinate <=> Hydroquinone + Fumarate (R02164, EC 1.3.5.1). Catalysed by succinate dehydrogenase flavoprotein subunit: AXW83_18700; succinate dehydrogenase iron-sulfur subunit: AXW83_18710; succinate dehydrogenase cytochrome b subunit: AXW83_18690; succinate dehydrogenase membrane anchor subunit: AXW83_18695.
* Ubiquinone + NADH + H+ => Ubiquinol + NAD+. Ubiquinone + NADH + H+ + 4 H+ <=> Ubiquinol + NAD+ + 4 H+ (R11945, EC 7.1.1.2). Catalysed by NADH-quinone oxidoreductase subunit A: AXW83_06755; NADH-quinone oxidoreductase subunit B: AXW83_06760; NADH-quinone oxidoreductase subunit C: AXW83_06765; NADH-quinone oxidoreductase subunit D: AXW83_06770; NADH-quinone oxidoreductase subunit E: AXW83_06775; NADH-quinone oxidoreductase subunit F: AXW83_06780; NADH-quinone oxidoreductase subunit G: AXW83_06785; NADH-quinone oxidoreductase subunit H: AXW83_06790; NADH-quinone oxidoreductase subunit I: AXW83_06800; NADH-quinone oxidoreductase subunit J: AXW83_06805; NADH-quinone oxidoreductase subunit K: AXW83_06810; NADH-quinone oxidoreductase subunit L: AXW83_06815; NADH-quinone oxidoreductase subunit M: AXW83_06820; NADH-quinone oxidoreductase subunit N: AXW83_06825.

Other genes on the map
* AXW83_11670: ubiquinol-cytochrome c reductase iron-sulfur subunit [K00411; EC 7.1.1.8]
* AXW83_11660: cytochrome C [K00413]
* AXW83_11665: cytochrome B [K00410]
* AXW83_00410: protoheme IX farnesyltransferase [K02257; EC 2.5.1.141]
* AXW83_00400: cytochrome B562 [K02276; EC 7.1.1.9]
* AXW83_00415: cytochrome C oxidase subunit I [K02274; EC 7.1.1.9]
* AXW83_24205: cytochrome ubiquinol oxidase subunit I [K15408; EC 7.1.1.9]
* AXW83_00420: cytochrome C oxidase subunit II [K02275; EC 7.1.1.9]
* AXW83_24210: hypothetical protein [K02275; EC 7.1.1.9]
* AXW83_00405: cytochrome C oxidase assembly protein [K02258]
* AXW83_03920: heme A synthase [K02259; EC 1.17.99.9]
* AXW83_00560: cytochrome D ubiquinol oxidase subunit I [K00425; EC 7.1.1.7]
* AXW83_04695: cytochrome D ubiquinol oxidase subunit I [K00425; EC 7.1.1.7]
* AXW83_00555: ubiquinol oxidase subunit II [K00426; EC 7.1.1.7]
* AXW83_04690: ubiquinol oxidase subunit II [K00426; EC 7.1.1.7]
* AXW83_05425: cytochrome C [K08738]
* AXW83_26230: hypothetical protein [K08738]
* AXW83_25935: cytochrome C [K08738]
* AXW83_23365: cytochrome C [K08738]
* AXW83_14250: ATP synthase subunit alpha [K02111; EC 7.1.2.2, 7.2.2.1]
* AXW83_14240: ATP synthase subunit beta [K02112; EC 7.1.2.2, 7.2.2.1]
* AXW83_14245: F0F1 ATP synthase subunit gamma [K02115]
* AXW83_14255: ATP synthase F0F1 subunit delta [K02113]
* AXW83_14235: hypothetical protein [K02114]
* AXW83_00485: ATP synthase F0F1 subunit A [K02108]
* AXW83_00470: ATP F0F1 synthase subunit B [K02109]
* AXW83_00475: hypothetical protein [K02109]
* AXW83_00480: ATP synthase subunit C [K02110]
* AXW83_18665: inorganic pyrophosphatase [K01507; EC 3.6.1.1]
* AXW83_05725: RNA degradosome polyphosphate kinase [K00937; EC 2.7.4.1]
* AXW83_05200: polyphosphate kinase [K22468; EC 2.7.4.34]
* AXW83_21610: hypothetical protein [K22468; EC 2.7.4.34]

Modules complete in this genome
* NADH:quinone oxidoreductase, prokaryotes (M00144)
* Succinate dehydrogenase, prokaryotes (M00149)
* Cytochrome bc1 complex respiratory unit (M00151)
* Cytochrome c oxidase, prokaryotes (M00155)
* F-type ATPase, prokaryotes and chloroplasts (M00157)
